Escherichia coli NCTC86
=======================

Carbohydrate-active enzymes of this genome, by CAZy family (locus or protein name [GenBank protein]).
Taxonomy ID: 562
Lineage: cellular organisms; Bacteria; Pseudomonadati; Pseudomonadota; Gammaproteobacteria; Enterobacterales; Enterobacteriaceae; Escherichia
Glycoside Hydrolases (GH) in 52 proteins; GlycosylTransferases (GT) in 48 proteins; Carbohydrate Esterases (CE) in 7 proteins; Carbohydrate-Binding Modules (CBM) in 9 proteins

GH1
  B0915_16215 [AQU02409.1]
  B0915_17245 [AQU00603.1]
  B0915_22370 [AQU01516.1]
GH2
  B0915_10280 [AQT99350.1]
  B0915_18700 [AQU00846.1]
  B0915_02105 (LacZ) [AQT97920.1]
GH3
  B0915_07275 [AQT98819.1]
  B0915_13320 [AQT99886.1]
GH4
  B0915_22160 (fragment) [AQU01477.1]
  B0915_24555 [AQU01890.1]
  B0915_10925 [AQT99461.1]
  B0915_22165 (fragment) [AQU01478.1]
  SAMEA3446340_00022 (YsdC) (fragment) [VFQ33387.1]
  SAMEA3446340_00021 (AglB) (fragment) [VFQ33385.1]
GH8
  B0915_21300 [AQU01321.1]
GH13
  B0915_25610 [AQU02074.1]
  B0915_12000 [AQT99656.1]
  B0915_08905 [AQT99101.1]
  B0915_21530 [AQU01359.1]
GH23
  B0915_17660 [AQU00677.1]
  B0915_07775 (EmtA) [AQT98907.1]
  B0915_26765 [VFQ39212.1]
  B0915_15515 [AQU00298.1]
GH23+CBM50+CBM50
  B0915_01130 [AQT97756.1]
GH24
  B0915_03300 [AQT98135.1]
  B0915_08400 [AQT99009.1]
GH25
  B0915_13155 [AQT99856.1]
GH31
  B0915_23185 [AQU01655.1]
  B0915_21990 [AQU01446.1]
GH36
  B0915_05315 [AQT98492.1]
GH37
  B0915_21225 (TreF) [AQU01308.1]
  SAMEA3446340_02432 (TreA) [VFQ35999.1]
GH38
  B0915_04415 [AQT98332.1]
GH63
  B0915_18720 [AQU00850.1]
GH65
  B0915_08940 [AQT99108.1]
GH73
  B0915_21525 [AQU01358.1]
  B0915_07145 [AQT98794.1]
GH77
  B0915_20520 [AQU01175.1]
GH102
  B0915_16710 [AQU00514.1]
GH103
  B0915_16135 [AQU00404.1]
GH186
  B0915_06970 (MdoG) [AQU02333.1]
  SAMEA3446340_02282 (MdoG) [VFQ35705.1]
  B0915_09360 (MdoD) [AQT99185.1]
  SAMEA3446340_02734 (MdoD) [VFQ36553.1]
GHnc
  SAMEA3446340_00998 (fragment) [VFQ34333.1]
  B0915_07225 [AQT98810.1]
  SAMEA3446340_02330 (YceG) [VFQ35797.1]
GT2
  B0915_06585 [AQT98703.1]
  B0915_14015 [AQU00015.1]
  B0915_02205 [AQT97936.1]
  B0915_12925 [AQT99813.1]
  B0915_06975 [VFQ35707.1]
  B0915_12905 [AQT99809.1]
  B0915_21785 [AQU01407.1]
  B0915_12815 [AQT99792.1]
  SAMEA3446340_00175 (BcsA) [VFQ33544.1]
GT4
  B0915_12915 [AQT99811.1]
  B0915_12790 [AQT99788.1]
  B0915_12880 [AQT99804.1]
  B0915_26045 [AQU02150.1]
  B0915_12850 [AQT99798.1]
  B0915_21820 [AQU01414.1]
  B0915_21860 [AQU01420.1]
  SAMEA3446340_00797 (TagF) [VFQ34139.1]
  SAMEA3446340_00078 (RfaB) [VFQ33451.1]
GT5
  B0915_20585 [AQU01187.1]
GT8
  B0915_21835 [AQU01417.1]
  B0915_21840 [AQU01418.1]
  SAMEA3446340_00077 (Rfai_1) (fragment) [VFQ33450.1]
GT9
  B0915_21865 [AQU01421.1]
  B0915_21805 [AQU01411.1]
  B0915_21810 [AQU01412.1]
GT19
  B0915_00980 [AQT97733.1]
GT20
  B0915_11830 [AQT99627.1]
GT26
  B0915_22740 [AQU01580.1]
GT28
  B0915_00490 [AQT97641.1]
GT30
  B0915_21870 [AQU01422.1]
GT35
  B0915_20580 [AQU01186.1]
  B0915_20525 [AQU01176.1]
GT51
  B0915_15310 [AQU00258.1]
  B0915_19390 [AQU00970.1]
  B0915_00805 [VFQ38903.1]
  B0915_20400 [AQU01155.1]
GT56
  B0915_22730 [AQU01578.1]
GT73
  B0915_21825 [AQU01415.1]
GT83
  B0915_14030 [AQU00018.1]
GT107+GT107
  B0915_18015 [AQU00724.1]
GT119
  B0915_03900 [AQT98246.1]
  B0915_00485 [AQT97640.1]
  SAMEA3446340_04029 (FtsW) [VFQ39018.1]
  SAMEA3446340_01744 (MrdB) [VFQ35035.1]
GT120
  B0915_22735 [AQU01579.1]
  SAMEA3446340_04886 (WecF) [VFQ40610.1]
GT121
  B0915_21815 [AQU01413.1]
  SAMEA3446340_00084 (RfaL) [VFQ33457.1]
CE4+GH153
  B0915_06590 (PgaB) [AQT98704.1]
CE8
  B0915_04635 [AQT98367.1]
CE9
  B0915_19005 [AQU00903.1]
  B0915_04105 [AQT98278.1]
CE11
  B0915_00520 [AQT97647.1]
CEnc
  B0915_26320 [AQU02479.1]
  SAMEA3446340_03024 (ChbG) [VFQ37112.1]
CBM5+CBM5+CBM5+CBM5+CBM5+GH18
  B0915_20085 [AQU01094.1]
CBM34+GH13
  B0915_02410 [AQT97974.1]
CBM48+GH13
  B0915_20595 [AQU01189.1]
  SAMEA3446340_00308 (GlgB) [VFQ33675.1]
CBM50
  B0915_15950 [AQU00374.1]
  B0915_16350 (NlpD) [AQU00444.1]
  B0915_17055 [AQU00567.1]
  B0915_11625 [AQT99590.1]